Organism: Fragaria vesca
Source: MapMan bin assignment (PLAZA 5.0)

Genes assigned to this bin (1):
- FvH4_7g17030

MapMan bin: Carbohydrate metabolism > nucleotide sugar biosynthesis > GDP-L-fucose biosynthesis > salvage biosynthesis > bifunctional L-fucokinase and GDP-L-fucose pyrophosphorylase
Identifier: 3.13.2.2.1
Parent bin: Carbohydrate metabolism > nucleotide sugar biosynthesis > GDP-L-fucose biosynthesis > salvage biosynthesis
